Phospholipid metabolism in Sphingobacterium alkalisoli

Class: Lipid metabolism. Proteins placed by automatic annotation (unreviewed entries).

Member: acyl phosphate:glycerol-3-phosphate acyltransferase (EC 2.3.1.275). Genes: plsY (FAZ19_19435, A0A4U0GUS4)
  an acyl phosphate + sn-glycerol 3-phosphate = a 1-acyl-sn-glycero-3-phosphate + phosphate [RHEA:34075]
Member: phosphate acyltransferase (EC 2.3.1.274). Genes: plsX (FAZ19_05170, A0A4U0H9V4)
  a fatty acyl-[ACP] + phosphate = an acyl phosphate + holo-[ACP] [RHEA:42292]
